Pathway: Glycolysis / Gluconeogenesis - Clavibacter californiensis
KEGG pathway ccaf00010
Organism: Clavibacter californiensis (Prokaryotes > Bacteria > Actinomycetota > Clavibacter)
Projected from a reference pathway through KEGG orthologs, so not all of it need apply to this organism.
Only part of this genome's gene assignments is listed here.
Class: Metabolism > Carbohydrate metabolism

Glycolysis is the process of converting glucose into pyruvate and generating small amounts of ATP (energy) and NADH (reducing power). It is a central pathway that produces important precursor metabolites: six-carbon compounds of glucose-6P and fructose-6P and three-carbon compounds of glycerone-P, glyceraldehyde-3P, glycerate-3P, phosphoenolpyruvate, and pyruvate. Acetyl-CoA, another important precursor metabolite, is produced by oxidative decarboxylation of pyruvate. When the enzyme genes of this pathway are examined in completely sequenced genomes, the reaction steps of three-carbon compounds from glycerone-P to pyruvate form a conserved core module, which is found in almost all organisms and which sometimes contains operon structures in bacterial genomes. Gluconeogenesis is a synthesis pathway of glucose from noncarbohydrate precursors. It is essentially a reversal of glycolysis with minor variations of alternative paths.

## Glycolysis (Embden-Meyerhof pathway), glucose => pyruvate (module M00001, complete in this genome)
1. alpha-D-Glucose => alpha-D-Glucose 6-phosphate. ATP + alpha-D-Glucose <=> ADP + alpha-D-Glucose 6-phosphate (R01786, EC 2.7.1.2). Catalysed by glucokinase: FGD68_13160; glucokinase: FGD68_11850. Alternatively: Polyphosphate + alpha-D-Glucose <=> Polyphosphate + alpha-D-Glucose 6-phosphate (R02189, EC 2.7.1.63). Catalysed by polyphosphate glucokinase: FGD68_02060, FGD68_10585.
2. alpha-D-Glucose 6-phosphate <=> D-Fructose 6-phosphate (R13199, EC 5.3.1.9). Catalysed by glucose-6-phosphate isomerase: FGD68_11110.
3. D-Fructose 6-phosphate => D-Fructose 1,6-bisphosphate. ATP + D-Fructose 6-phosphate <=> ADP + D-Fructose 1,6-bisphosphate (R00756, EC 2.7.1.11). Catalysed by ATP-dependent phosphofructokinase / diphosphate-dependent phosphofructokinase: FGD68_05110.
4. D-Fructose 1,6-bisphosphate <=> Glycerone phosphate + D-Glyceraldehyde 3-phosphate (R01068, EC 4.1.2.13). Catalysed by fructose-bisphosphate aldolase, class II: fbaA (FGD68_13545).
5. Glycerone phosphate <=> D-Glyceraldehyde 3-phosphate. D-Glyceraldehyde 3-phosphate <=> Glycerone phosphate (R01015, EC 5.3.1.1). Catalysed by triosephosphate isomerase (TIM): FGD68_05970, tpiA (FGD68_11140).
6. D-Glyceraldehyde 3-phosphate <=> 3-Phospho-D-glyceroyl phosphate. D-Glyceraldehyde 3-phosphate + Orthophosphate + NAD+ <=> 3-Phospho-D-glyceroyl phosphate + NADH + H+ (R01061, EC 1.2.1.12). Catalysed by glyceraldehyde 3-phosphate dehydrogenase (phosphorylating): gap (FGD68_11150).
7. 3-Phospho-D-glyceroyl phosphate <=> 3-Phospho-D-glycerate. ATP + 3-Phospho-D-glycerate <=> ADP + 3-Phospho-D-glyceroyl phosphate (R01512, EC 2.7.2.3). Catalysed by phosphoglycerate kinase: FGD68_11145.
8. 3-Phospho-D-glycerate <=> 2-Phospho-D-glycerate. 2-Phospho-D-glycerate <=> 3-Phospho-D-glycerate (R01518, EC 5.4.2.11). Catalysed by 2,3-bisphosphoglycerate-dependent phosphoglycerate mutase: FGD68_14765; 2,3-bisphosphoglycerate-dependent phosphoglycerate mutase: FGD68_10985.
9. 2-Phospho-D-glycerate <=> Phosphoenolpyruvate. 2-Phospho-D-glycerate <=> Phosphoenolpyruvate + H2O (R00658, EC 4.2.1.11). Catalysed by enolase 1/2/3: eno (FGD68_13735).
10. Phosphoenolpyruvate => Pyruvate. ATP + Pyruvate <=> ADP + Phosphoenolpyruvate (R00200, EC 2.7.1.40). Catalysed by pyruvate kinase: pyk (FGD68_11225).

## Gluconeogenesis, oxaloacetate => fructose-6P (module M00003, complete in this genome)
1. Oxaloacetate => Phosphoenolpyruvate. GTP + Oxaloacetate <=> GDP + Phosphoenolpyruvate + CO2 (R00431, EC 4.1.1.32). Catalysed by phosphoenolpyruvate carboxykinase (GTP): FGD68_09760. Alternatively: ITP + Oxaloacetate <=> IDP + Phosphoenolpyruvate + CO2 (R00726, EC 4.1.1.32). Catalysed by phosphoenolpyruvate carboxykinase (GTP): FGD68_09760.
2. Phosphoenolpyruvate <=> 2-Phospho-D-glycerate. Reaction R00658 (eno), as in step 9 of module M00001.
3. 2-Phospho-D-glycerate <=> 3-Phospho-D-glycerate. Reaction R01518 (FGD68_14765, FGD68_10985), as in step 8 of module M00001.
4. 3-Phospho-D-glycerate <=> 3-Phospho-D-glyceroyl phosphate. Reaction R01512 (FGD68_11145), as in step 7 of module M00001.
5. 3-Phospho-D-glyceroyl phosphate <=> D-Glyceraldehyde 3-phosphate. Reaction R01061 (gap), as in step 6 of module M00001.
6. D-Glyceraldehyde 3-phosphate <=> Glycerone phosphate. Reaction R01015 (FGD68_05970, tpiA), as in step 5 of module M00001.
7. Glycerone phosphate + D-Glyceraldehyde 3-phosphate <=> D-Fructose 1,6-bisphosphate. Reaction R01068 (fbaA), as in step 4 of module M00001.
8. D-Fructose 1,6-bisphosphate => D-Fructose 6-phosphate. D-Fructose 1,6-bisphosphate + H2O <=> D-Fructose 6-phosphate + Orthophosphate (R00762, EC 3.1.3.11). Catalysed by fructose-1,6-bisphosphatase II: glpX (FGD68_00845).

## Pyruvate oxidation, pyruvate => acetyl-CoA (module M00307, complete in this genome)
1. Pyruvate + Thiamin diphosphate => 2-(alpha-Hydroxyethyl)thiamine diphosphate. Pyruvate + Thiamin diphosphate <=> 2-(alpha-Hydroxyethyl)thiamine diphosphate + CO2 (R00014, EC 1.2.4.1). Catalysed by pyruvate dehydrogenase E1 component: aceE (FGD68_10525).
2. 2-(alpha-Hydroxyethyl)thiamine diphosphate + Enzyme N6-(lipoyl)lysine <=> [Dihydrolipoyllysine-residue acetyltransferase] S-acetyldihydrolipoyllysine + Thiamin diphosphate (R03270, EC 1.2.4.1). Catalysed by pyruvate dehydrogenase E1 component: aceE.
3. [Dihydrolipoyllysine-residue acetyltransferase] S-acetyldihydrolipoyllysine <=> Acetyl-CoA + Enzyme N6-(dihydrolipoyl)lysine. Acetyl-CoA + Enzyme N6-(dihydrolipoyl)lysine <=> CoA + [Dihydrolipoyllysine-residue acetyltransferase] S-acetyldihydrolipoyllysine (R02569, EC 2.3.1.12). Catalysed by pyruvate dehydrogenase E2 component (dihydrolipoyllysine-residue acetyltransferase): sucB (FGD68_10635).
Alternative to steps 1-3: Pyruvate => Acetyl-CoA. Pyruvate + CoA + NAD+ <=> Acetyl-CoA + CO2 + NADH + H+ (R00209, EC 1.2.1.104). Catalysed by pyruvate dehydrogenase E1 component: aceE; dihydrolipoyl dehydrogenase: lpdA (FGD68_10640); pyruvate dehydrogenase E2 component (dihydrolipoyllysine-residue acetyltransferase): sucB.
4. Enzyme N6-(dihydrolipoyl)lysine <=> Enzyme N6-(lipoyl)lysine. Enzyme N6-(dihydrolipoyl)lysine + NAD+ <=> Enzyme N6-(lipoyl)lysine + NADH + H+ (R07618, EC 1.8.1.4). Catalysed by dihydrolipoyl dehydrogenase: lpdA.

## Further reactions
alpha-D-Glucose <=> beta-D-Glucose (R01602, EC 5.1.3.3). Catalysed by aldose 1-epimerase: FGD68_05135, FGD68_14885.
beta-D-Glucose => beta-D-Glucose 6-phosphate. ATP + beta-D-Glucose <=> ADP + beta-D-Glucose 6-phosphate (R01600, EC 2.7.1.2). Catalysed by glucokinase: FGD68_13160; glucokinase: FGD68_11850.
beta-D-Glucose => beta-D-Glucose 6-phosphate. Polyphosphate + beta-D-Glucose <=> Polyphosphate + beta-D-Glucose 6-phosphate (R02187, EC 2.7.1.63). Catalysed by polyphosphate glucokinase: FGD68_02060, FGD68_10585.
alpha-D-Glucose 6-phosphate <=> beta-D-Glucose 6-phosphate (R02739, EC 5.3.1.9). Catalysed by glucose-6-phosphate isomerase: FGD68_11110.
alpha-D-Glucose 6-phosphate <=> beta-D-Fructose 6-phosphate (R02740, EC 5.3.1.9). Catalysed by glucose-6-phosphate isomerase: FGD68_11110.
D-Fructose 6-phosphate <=> D-Fructose 1,6-bisphosphate. Diphosphate + D-Fructose 6-phosphate <=> Orthophosphate + D-Fructose 1,6-bisphosphate (R00764, EC 2.7.1.90). Catalysed by ATP-dependent phosphofructokinase / diphosphate-dependent phosphofructokinase: FGD68_05110.
Acetate => Acetyl-CoA. ATP + Acetate + CoA <=> AMP + Diphosphate + Acetyl-CoA (R00235, EC 6.2.1.1). Catalysed by acetyl-CoA synthetase: acs (FGD68_06690), acs (FGD68_11380), FGD68_12130.
Ethanol <=> Acetaldehyde. Ethanol + NADP+ <=> Acetaldehyde + NADPH + H+ (R00746, EC 1.1.1.2). Catalysed by alcohol dehydrogenase (NADP+): FGD68_05390, FGD68_14185.
Ethanol <=> Acetaldehyde. Ethanol + NAD+ <=> Acetaldehyde + NADH + H+ (R00754, EC 1.1.1.1). Catalysed by alcohol dehydrogenase, propanol-preferring: FGD68_08455, FGD68_13105.
D-Glucose 1-phosphate => alpha-D-Glucose. D-Glucose 1-phosphate + H2O <=> alpha-D-Glucose + Orthophosphate (R00947, EC 3.1.3.10). Catalysed by glucose-1-phosphatase: FGD68_07890.
D-Glucose 1-phosphate <=> alpha-D-Glucose 6-phosphate (R00959, EC 5.4.2.2). Catalysed by phosphoglucomutase: pgm (FGD68_04665).
Salicin 6-phosphate => beta-D-Glucose 6-phosphate. Salicin 6-phosphate + H2O <=> Salicyl alcohol + beta-D-Glucose 6-phosphate (R05134, EC 3.2.1.86). Catalysed by 6-phospho-beta-glucosidase: FGD68_03685.
Arbutin 6-phosphate => beta-D-Glucose 6-phosphate. Arbutin 6-phosphate + H2O <=> Hydroquinone + beta-D-Glucose 6-phosphate (R05133, EC 3.2.1.86). Catalysed by 6-phospho-beta-glucosidase: FGD68_03685.

## Modules complete in this genome
Glycolysis, core module involving three-carbon compounds (M00002)
Gluconeogenesis, oxaloacetate => fructose-6P (M00003)
Glycolysis (Embden-Meyerhof pathway), glucose => pyruvate (M00001)
Pyruvate oxidation, pyruvate => acetyl-CoA (M00307)
